Gluconeogenesis in Eilatimonas milleporae

Class: Carbohydrate biosynthesis. Proteins placed by automatic annotation (unreviewed entries).

Member: triose-phosphate isomerase (EC 5.3.1.1). Genes: tpiA (BXY39_1434, A0A3M0CXV9)
  D-glyceraldehyde 3-phosphate = dihydroxyacetone phosphate [RHEA:18585]
